A KEGG organism pathway
Organism: Brevibacillus aydinogluensis (Prokaryotes > Bacteria > Bacilli > Brevibacillus)
Projected from a reference pathway through KEGG orthologs, so not all of it need apply to this organism.
Only part of this genome's gene assignments is listed here.

## Reaction sequence 1
Step 1: L-Aspartate => 4-Phospho-L-aspartate. ATP + L-Aspartate <=> ADP + 4-Phospho-L-aspartate (R00480, EC 2.7.2.4). Catalysed by aspartate kinase: dapG (BSPP4475_09200), BSPP4475_10290, BSPP4475_14550.
Step 2: 4-Phospho-L-aspartate => L-Aspartate 4-semialdehyde. L-Aspartate 4-semialdehyde + Orthophosphate + NADP+ <=> 4-Phospho-L-aspartate + NADPH + H+ (R02291, EC 1.2.1.11). Catalysed by aspartate-semialdehyde dehydrogenase: BSPP4475_09195.
Step 3: L-Aspartate 4-semialdehyde => (2S,4S)-4-Hydroxy-2,3,4,5-tetrahydrodipicolinate. L-Aspartate 4-semialdehyde + Pyruvate <=> (2S,4S)-4-Hydroxy-2,3,4,5-tetrahydrodipicolinate + H2O (R10147, EC 4.3.3.7). Catalysed by 4-hydroxy-tetrahydrodipicolinate synthase: dapA (BSPP4475_09205).
Step 4: (2S,4S)-4-Hydroxy-2,3,4,5-tetrahydrodipicolinate => 2,3,4,5-Tetrahydrodipicolinate. 2,3,4,5-Tetrahydrodipicolinate + NAD+ + H2O <=> (2S,4S)-4-Hydroxy-2,3,4,5-tetrahydrodipicolinate + NADH + H+ (R04198, EC 1.17.1.8). Catalysed by 4-hydroxy-tetrahydrodipicolinate reductase: dapB (BSPP4475_10845). Alternatively: 2,3,4,5-Tetrahydrodipicolinate + NADP+ + H2O <=> (2S,4S)-4-Hydroxy-2,3,4,5-tetrahydrodipicolinate + NADPH + H+ (R04199, EC 1.17.1.8). Catalysed by 4-hydroxy-tetrahydrodipicolinate reductase: dapB.
Step 5: 2,3,4,5-Tetrahydrodipicolinate <=> LL-2,6-Diaminoheptanedioate. LL-2,6-Diaminoheptanedioate + 2-Oxoglutarate <=> 2,3,4,5-Tetrahydrodipicolinate + L-Glutamate + H2O (R07613, EC 2.6.1.83). Catalysed by LL-diaminopimelate aminotransferase: BSPP4475_03450.
Step 6: LL-2,6-Diaminoheptanedioate <=> meso-2,6-Diaminoheptanedioate (R02735, EC 5.1.1.7). Catalysed by diaminopimelate epimerase: dapF (BSPP4475_05355).
Step 7: meso-2,6-Diaminoheptanedioate => L-Lysine. meso-2,6-Diaminoheptanedioate <=> L-Lysine + CO2 (R00451, EC 4.1.1.20). Catalysed by diaminopimelate decarboxylase: lysA (BSPP4475_11335).

## Reaction sequence 2 (genes listed for only part of it)
Step 1: L-Aspartate => 4-Phospho-L-aspartate. Reaction R00480 (dapG, BSPP4475_10290, BSPP4475_14550), as in step 1 of reaction sequence 1.
Step 2: 4-Phospho-L-aspartate => L-Aspartate 4-semialdehyde. Reaction R02291 (BSPP4475_09195), as in step 2 of reaction sequence 1.
Step 3: L-Aspartate 4-semialdehyde => (2S,4S)-4-Hydroxy-2,3,4,5-tetrahydrodipicolinate. Reaction R10147 (dapA), as in step 3 of reaction sequence 1.
Step 4: (2S,4S)-4-Hydroxy-2,3,4,5-tetrahydrodipicolinate => 2,3,4,5-Tetrahydrodipicolinate. Reaction R04198 (dapB), as in step 4 of reaction sequence 1. Alternatively: Reaction R04199 (dapB), as in step 4 of reaction sequence 1.
Step 5: 2,3,4,5-Tetrahydrodipicolinate => N-Acetyl-L-2-amino-6-oxopimelate. 2,3,4,5-Tetrahydrodipicolinate + Acetyl-CoA + H2O <=> N-Acetyl-L-2-amino-6-oxopimelate + CoA (R04364, EC 2.3.1.89). Catalysed by tetrahydrodipicolinate N-acetyltransferase: dapD (BSPP4475_06255).
Step 6: N-Acetyl-L-2-amino-6-oxopimelate => N6-Acetyl-LL-2,6-diaminoheptanedioate. Reaction R04467.
Step 7: N6-Acetyl-LL-2,6-diaminoheptanedioate <=> LL-2,6-Diaminoheptanedioate. N6-Acetyl-LL-2,6-diaminoheptanedioate + H2O <=> Acetate + LL-2,6-Diaminoheptanedioate (R02733, EC 3.5.1.47). Catalysed by N-acetyldiaminopimelate deacetylase: BSPP4475_06265.
Step 8: LL-2,6-Diaminoheptanedioate <=> meso-2,6-Diaminoheptanedioate. Reaction R02735 (dapF), as in step 6 of reaction sequence 1.
Step 9: meso-2,6-Diaminoheptanedioate => L-Lysine. Reaction R00451 (lysA), as in step 7 of reaction sequence 1.

## Reaction sequence 3 (genes listed for only part of it)
Step 1: L-Aspartate => 4-Phospho-L-aspartate. Reaction R00480 (dapG, BSPP4475_10290, BSPP4475_14550), as in step 1 of reaction sequence 1.
Step 2: 4-Phospho-L-aspartate => L-Aspartate 4-semialdehyde. Reaction R02291 (BSPP4475_09195), as in step 2 of reaction sequence 1.
Step 3: L-Aspartate 4-semialdehyde => (2S,4S)-4-Hydroxy-2,3,4,5-tetrahydrodipicolinate. Reaction R10147 (dapA), as in step 3 of reaction sequence 1.
Step 4: (2S,4S)-4-Hydroxy-2,3,4,5-tetrahydrodipicolinate => 2,3,4,5-Tetrahydrodipicolinate. Reaction R04198 (dapB), as in step 4 of reaction sequence 1. Alternatively: Reaction R04199 (dapB), as in step 4 of reaction sequence 1.
Step 5: 2,3,4,5-Tetrahydrodipicolinate => N-Succinyl-2-L-amino-6-oxoheptanedioate. Reaction R04365.
Step 6: N-Succinyl-2-L-amino-6-oxoheptanedioate <=> N-Succinyl-LL-2,6-diaminoheptanedioate. N-Succinyl-LL-2,6-diaminoheptanedioate + 2-Oxoglutarate <=> N-Succinyl-2-L-amino-6-oxoheptanedioate + L-Glutamate (R04475, EC 2.6.1.17). Catalysed by acetylornithine/N-succinyldiaminopimelate aminotransferase: BSPP4475_02225, BSPP4475_06260.
Step 7: N-Succinyl-LL-2,6-diaminoheptanedioate => LL-2,6-Diaminoheptanedioate. N-Succinyl-LL-2,6-diaminoheptanedioate + H2O <=> Succinate + LL-2,6-Diaminoheptanedioate (R02734, EC 3.5.1.18). Catalysed by succinyl-diaminopimelate desuccinylase: pepV (BSPP4475_04645), BSPP4475_10450, pepV (BSPP4475_14225).
Step 8: LL-2,6-Diaminoheptanedioate <=> meso-2,6-Diaminoheptanedioate. Reaction R02735 (dapF), as in step 6 of reaction sequence 1.
Step 9: meso-2,6-Diaminoheptanedioate => L-Lysine. Reaction R00451 (lysA), as in step 7 of reaction sequence 1.

## Further reactions
  meso-2,6-Diaminoheptanedioate => UDP-N-acetylmuramoyl-L-alanyl-gamma-D-glutamyl-meso-2,6-diaminopimelate. ATP + UDP-N-acetylmuramoyl-L-alanyl-D-glutamate + meso-2,6-Diaminoheptanedioate <=> ADP + Orthophosphate + UDP-N-acetylmuramoyl-L-alanyl-gamma-D-glutamyl-meso-2,6-diaminopimelate (R02788, EC 6.3.2.13). Catalysed by UDP-N-acetylmuramoyl-L-alanyl-D-glutamate--2,6-diaminopimelate ligase: BSPP4475_06570.
  UDP-N-acetylmuramoyl-L-alanyl-gamma-D-glutamyl-meso-2,6-diaminopimelate => UDP-N-acetylmuramoyl-L-alanyl-D-glutamyl-6-carboxy-L-lysyl-D-alanyl-D-alanine. ATP + UDP-N-acetylmuramoyl-L-alanyl-gamma-D-glutamyl-meso-2,6-diaminopimelate + D-Alanyl-D-alanine <=> ADP + Orthophosphate + UDP-N-acetylmuramoyl-L-alanyl-D-glutamyl-6-carboxy-L-lysyl-D-alanyl-D-alanine (R04617, EC 6.3.2.10). Catalysed by UDP-N-acetylmuramoyl-tripeptide--D-alanyl-D-alanine ligase: BSPP4475_13045.
  L-Homoserine <=> L-Aspartate 4-semialdehyde. L-Homoserine + NAD+ <=> L-Aspartate 4-semialdehyde + NADH + H+ (R01773, EC 1.1.1.3). Catalysed by homoserine dehydrogenase: BSPP4475_06910, BSPP4475_13850.
  L-Homoserine <=> L-Aspartate 4-semialdehyde. L-Homoserine + NADP+ <=> L-Aspartate 4-semialdehyde + NADPH + H+ (R01775, EC 1.1.1.3). Catalysed by homoserine dehydrogenase: BSPP4475_06910, BSPP4475_13850.

This pathway is Lysine biosynthesis - Brevibacillus aydinogluensis.
KEGG pathway bayd00300
Class: Metabolism > Amino acid metabolism

## Modules complete in this genome
  Lysine biosynthesis, DAP aminotransferase pathway, aspartate => lysine (M00527)
